# MDP0000564884 targets

Organism: Malus domestica
Source: PlantRegMap
Method: promoter scan with the factor's binding motif, no further support

Genes with the motif in their promoter (544):
MDP0000044656, MDP0000052862, MDP0000077529, MDP0000083035, MDP0000119707, MDP0000119714, MDP0000120204, MDP0000121241, MDP0000121259, MDP0000121883, MDP0000122676, MDP0000123213, MDP0000123374, MDP0000124637, MDP0000125731, MDP0000126148, MDP0000126206, MDP0000126404, MDP0000126675, MDP0000126892, MDP0000127240, MDP0000127904, MDP0000128056, MDP0000129000, MDP0000129167,
MDP0000129192, MDP0000129196, MDP0000130010, MDP0000130320, MDP0000132095, MDP0000132221, MDP0000133149, MDP0000134193, MDP0000134572, MDP0000136104, MDP0000136177, MDP0000136638, MDP0000136645, MDP0000136894, MDP0000137127, MDP0000138500, MDP0000138735, MDP0000140395, MDP0000140680, MDP0000141949, MDP0000142082, MDP0000142668, MDP0000142765, MDP0000143543, MDP0000144332,
MDP0000146507, MDP0000146939, MDP0000146985, MDP0000147503, MDP0000148094, MDP0000148177, MDP0000148308, MDP0000148638, MDP0000149018, MDP0000149291, MDP0000149492, MDP0000149867, MDP0000149890, MDP0000150692, MDP0000151294, MDP0000151473, MDP0000153053, MDP0000153227, MDP0000153688, MDP0000154346, MDP0000154615, MDP0000154788, MDP0000154864, MDP0000155744, MDP0000155799,
MDP0000156744, MDP0000157209, MDP0000157260, MDP0000157529, MDP0000160276, MDP0000160280, MDP0000161249, MDP0000162508, MDP0000164366, MDP0000164725, MDP0000164975, MDP0000165022, MDP0000167255, MDP0000168888, MDP0000168904, MDP0000170521, MDP0000172186, MDP0000172441, MDP0000172495, MDP0000173539, MDP0000174186, MDP0000174598, MDP0000175559, MDP0000176288, MDP0000176789,
MDP0000177202, MDP0000177522, MDP0000178607, MDP0000179406, MDP0000179571, MDP0000180915, MDP0000181572, MDP0000182585, MDP0000183144, MDP0000184058, MDP0000184480, MDP0000184832, MDP0000186200, MDP0000186452, MDP0000186640, MDP0000186641, MDP0000188076, MDP0000188669, MDP0000191001, MDP0000191117, MDP0000191256, MDP0000191302, MDP0000192177, MDP0000193798, MDP0000194136,
MDP0000194584, MDP0000194955, MDP0000195773, MDP0000196140, MDP0000196450, MDP0000197117, MDP0000199451, MDP0000200228, MDP0000200364, MDP0000200728, MDP0000201139, MDP0000201190, MDP0000201597, MDP0000201984, MDP0000202197, MDP0000203256, MDP0000204381, MDP0000205093, MDP0000205135, MDP0000206256, MDP0000206347, MDP0000207721, MDP0000207908, MDP0000208135, MDP0000209003,
MDP0000209670, MDP0000210250, MDP0000210909, MDP0000211887, MDP0000212716, MDP0000212976, MDP0000213393, MDP0000214528, MDP0000215758, MDP0000216878, MDP0000218503, MDP0000218642, MDP0000219282, MDP0000220926, MDP0000221887, MDP0000222057, MDP0000222433, MDP0000223851, MDP0000224209, MDP0000224339, MDP0000224960, MDP0000225132, MDP0000225180, MDP0000225251, MDP0000227120,
MDP0000227174, MDP0000229014, MDP0000230258, MDP0000230259, MDP0000230995, MDP0000231316, MDP0000231797, MDP0000232830, MDP0000233778, MDP0000233784, MDP0000233921, MDP0000234208, MDP0000235558, MDP0000235646, MDP0000236878, MDP0000236978, MDP0000238475, MDP0000238996, MDP0000239011, MDP0000239581, MDP0000240094, MDP0000240827, MDP0000243549, MDP0000243968, MDP0000244654,
MDP0000244990, MDP0000245331, MDP0000246112, MDP0000246568, MDP0000246974, MDP0000247873, MDP0000248039, MDP0000250406, MDP0000251781, MDP0000252635, MDP0000252944, MDP0000253525, MDP0000254317, MDP0000255082, MDP0000256003, MDP0000256858, MDP0000258807, MDP0000258943, MDP0000259142, MDP0000259828, MDP0000260251, MDP0000260339, MDP0000261958, MDP0000262621, MDP0000264205,
MDP0000264326, MDP0000264743, MDP0000264754, MDP0000265387, MDP0000266371, MDP0000266706, MDP0000267282, MDP0000267706, MDP0000268153, MDP0000268271, MDP0000270524, MDP0000270926, MDP0000271039, MDP0000272931, MDP0000273083, MDP0000273588, MDP0000273653, MDP0000273702, MDP0000273990, MDP0000274395, MDP0000274606, MDP0000275440, MDP0000276503, MDP0000277459, MDP0000277582,
MDP0000277831, MDP0000279221, MDP0000279617, MDP0000279620, MDP0000280819, MDP0000281765, MDP0000281823, MDP0000282228, MDP0000282367, MDP0000282778, MDP0000286554, MDP0000286968, MDP0000287755, MDP0000288071, MDP0000288399, MDP0000288439, MDP0000290950, MDP0000292674, MDP0000293246, MDP0000293641, MDP0000293960, MDP0000294279, MDP0000294443, MDP0000294504, MDP0000295227,
MDP0000295339, MDP0000295851, MDP0000297546, MDP0000297743, MDP0000300163, MDP0000300314, MDP0000301429, MDP0000301634, MDP0000302037, MDP0000302260, MDP0000302454, MDP0000303062, MDP0000303739, MDP0000305400, MDP0000305438, MDP0000306185, MDP0000306395, MDP0000306503, MDP0000309051, MDP0000309449, MDP0000309555, MDP0000309756, MDP0000309944, MDP0000310922, MDP0000311349,
MDP0000311948, MDP0000312842, MDP0000313042, MDP0000313114, MDP0000313170, MDP0000313394, MDP0000313434, MDP0000313850, MDP0000314942, MDP0000315368, MDP0000315517, MDP0000315974, MDP0000316355, MDP0000316765, MDP0000317247, MDP0000317559, MDP0000317841, MDP0000318026, MDP0000318951, MDP0000319050, MDP0000319910, MDP0000320156, MDP0000320711, MDP0000321005, MDP0000321160,
MDP0000321382, MDP0000322028, MDP0000322045, MDP0000322247, MDP0000322306, MDP0000322680, MDP0000323121, MDP0000325607, MDP0000326704, MDP0000328568, MDP0000329095, MDP0000333349, MDP0000333887, MDP0000340057, MDP0000340197, MDP0000340511, MDP0000341100, MDP0000342781, MDP0000342782, MDP0000342785, MDP0000343071, MDP0000343877, MDP0000346350, MDP0000347533, MDP0000349609,
MDP0000352138, MDP0000354345, MDP0000354864, MDP0000355975, MDP0000357157, MDP0000358166, MDP0000358654, MDP0000358831, MDP0000359019, MDP0000359208, MDP0000359472, MDP0000359678, MDP0000359847, MDP0000360253, MDP0000360549, MDP0000361449, MDP0000361887, MDP0000363054, MDP0000365031, MDP0000367358, MDP0000367488, MDP0000369641, MDP0000372629, MDP0000374836, MDP0000376869,
MDP0000378894, MDP0000380177, MDP0000382998, MDP0000385628, MDP0000391760, MDP0000398884, MDP0000405405, MDP0000406399, MDP0000410116, MDP0000413077, MDP0000417582, MDP0000419001, MDP0000420368, MDP0000422053, MDP0000423881, MDP0000425340, MDP0000428313, MDP0000430892, MDP0000431092, MDP0000431232, MDP0000433818, MDP0000435782, MDP0000437425, MDP0000442374, MDP0000448256,
MDP0000455984, MDP0000461530, MDP0000464977, MDP0000465340, MDP0000467356, MDP0000471540, MDP0000481124, MDP0000481494, MDP0000485534, MDP0000487016, MDP0000487271, MDP0000493719, MDP0000494942, MDP0000506753, MDP0000508068, MDP0000511046, MDP0000513005, MDP0000519685, MDP0000522063, MDP0000522572, MDP0000534726, MDP0000547052, MDP0000551046, MDP0000552335, MDP0000553058,
MDP0000560255, MDP0000567158, MDP0000567775, MDP0000568498, MDP0000577796, MDP0000578487, MDP0000594724, MDP0000599231, MDP0000604223, MDP0000608533, MDP0000616079, MDP0000617479, MDP0000617759, MDP0000620604, MDP0000633612, MDP0000635701, MDP0000637757, MDP0000651323, MDP0000652898, MDP0000654738, MDP0000656568, MDP0000656663, MDP0000657439, MDP0000660436, MDP0000661751,
MDP0000662922, MDP0000669497, MDP0000671891, MDP0000673128, MDP0000680604, MDP0000680639, MDP0000689990, MDP0000696270, MDP0000697378, MDP0000700687, MDP0000704218, MDP0000710078, MDP0000713958, MDP0000719652, MDP0000722206, MDP0000723229, MDP0000736035, MDP0000736236, MDP0000738610, MDP0000753333, MDP0000755364, MDP0000760318, MDP0000763485, MDP0000766106, MDP0000768009,
MDP0000771567, MDP0000773006, MDP0000773444, MDP0000779630, MDP0000783511, MDP0000788493, MDP0000790364, MDP0000790635, MDP0000791846, MDP0000792539, MDP0000793261, MDP0000796893, MDP0000798662, MDP0000801844, MDP0000805832, MDP0000816012, MDP0000817773, MDP0000818448, MDP0000824136, MDP0000825749, MDP0000830772, MDP0000832297, MDP0000833543, MDP0000842644, MDP0000848029,
MDP0000850943, MDP0000852165, MDP0000852699, MDP0000858176, MDP0000862305, MDP0000864162, MDP0000866082, MDP0000871080, MDP0000871667, MDP0000874879, MDP0000876477, MDP0000883049, MDP0000889675, MDP0000889819, MDP0000890140, MDP0000892596, MDP0000895380, MDP0000895533, MDP0000902543, MDP0000904151, MDP0000906138, MDP0000908853, MDP0000913928, MDP0000915307, MDP0000916065,
MDP0000918263, MDP0000920404, MDP0000926084, MDP0000926322, MDP0000928736, MDP0000929994, MDP0000930168, MDP0000931873, MDP0000932255, MDP0000932407, MDP0000932963, MDP0000936525, MDP0000936855, MDP0000938352, MDP0000944063, MDP0000947210, MDP0000949088, MDP0000949677, MDP0000952041
